Acetyl-CoA biosynthesis in Granulicella aggregans

Class: Metabolic intermediate biosynthesis. Proteins placed by automatic annotation (unreviewed entries).

Sub-pathway: acetyl-CoA from acetate
Step 1 of 2: acetate kinase (EC 2.7.2.1). Genes: ackA (HDF16_003402, A0A7W7ZF30), ackA (HDF16_001085, A0A7W8E2I8)
  acetate + ATP = acetyl phosphate + ADP [RHEA:11352]
